Organism: Glycine max
Source: MapMan bin assignment (MapMan store resource 533)

Genes assigned to this bin (2):
- LOC100305469 (uncharacterized LOC100305469)
- LOC100500408 (uncharacterized LOC100500408)

MapMan bin: Protein biosynthesis > organelle machinery > plastidial ribosome biogenesis > plastidial ribosome-associated proteins > ribosome biogenesis factor (CRASS)
Identifier: 17.6.2.4.3
Parent bin: Protein biosynthesis > organelle machinery > plastidial ribosome biogenesis > plastidial ribosome-associated proteins
